Phenylacetate degradation in Mycobacterium bourgelatii

Class: Aromatic compound metabolism. Proteins placed by automatic annotation (unreviewed entries).

Member: phenylacetate--CoA ligase (EC 6.2.1.30). Genes: MBOU_06090 (A0A7I9YIR8)
  2-phenylacetate + ATP + CoA = phenylacetyl-CoA + AMP + diphosphate [RHEA:20956]
